A pathway in Canis familiaris.

Interactions (the order is not curated; it follows the arrows of the diagram):
1. Glucose leads to Fructose-1,6- biphosphate (catalysed by SLC2A1; dashed line)
2. Fructose-1,6- biphosphate leads to Glyceraldehyde- 3-phosphate
3. Fructose-1,6- biphosphate leads to Dihydroxyacetone phosphate
4. Glyceraldehyde- 3-phosphate leads to Pyruvate (catalysed by GAPDH; dashed line)
5. Pyruvate leads to Lactate (catalysed by LDHA)
6. Dihydroxyacetone phosphate <-> Glyceraldehyde- 3-phosphate (catalysed by TPI1)
7. Dihydroxyacetone phosphate leads to Glycerol-3- phosphate (catalysed by GPD1)
8. Glycerol-3- phosphate leads to Lysophosphatidate (catalysed by GPAT3)
9. Lysophosphatidate leads to Diacylglycerol
10. Diacylglycerol leads to Triacylglycerol
11. Triacylglycerol leads to Myocardial steatosis
12. Myocardial steatosis leads to Hypertrophic cardiomyopathy
13. Fatty acid leads to Acetyl-CoA (dashed line)
14. HIF1A leads to PPARG
15. HIF1A leads to Fructose-1,6- biphosphate
16. PPARG leads to CD36
17. (NADH, H⁺) is converted to (NAD+, Pi)
18. (NAD+, Pi) is converted to (NADH, H⁺)
19. (NADH, H⁺, Acetyl-CoA) is converted to (NAD+, Pi, CoA-SH)
20. Pathological stress leads to HIF1A
21. HIF1A leads to GAPDH
22. PPARG leads to GPD1
23. PPARG leads to GPAT3

Genes and proteins (9): GAPDH, LDHA, TPI1, GPD1, GPAT3, SLC2A1, PPARG, HIF1A, CD36

Metabolites: Glyceraldehyde- 3-phosphate (KEGG Compound C00118), Pyruvate (KEGG Compound C00022), Fructose-1,6- biphosphate (KEGG Compound C05378), Dihydroxyacetone phosphate (KEGG Compound C00111), Lactate (KEGG Compound C00186), Glycerol-3- phosphate (KEGG Compound C00093), Lysophosphatidate (KEGG Compound C00681), Triacylglycerol (KEGG Compound C00422), Diacylglycerol (KEGG Compound C00165), Glucose (KEGG Compound C00031), Fatty acid (CHEBI:35366), NADH (CHEBI:16908), NAD+ (CHEBI:15846), H⁺ (CHEBI:49637), Pi (CHEBI:28659), Acetyl-CoA (CHEBI:49637), CoA-SH (CHEBI:15346)

This is the pathway: HIF1A and PPARG in hypertrophic cardiomyopathy
Organism: Canis familiaris. WikiPathways WP2456.
This pathway was inferred from Homo sapiens pathway WP2456.gpml (WP2456_r140643) with a 90.0% conversion rate.
Classified as: cardiac muscle cell; regulatory pathway; glycolysis/gluconeogenesis pathway; lipid metabolic pathway; hypertrophic cardiomyopathy

The genes hypoxia-inducible factor 1A and peroxisome proliferator activated receptor gamma play a role in regulating glycolysis, triacylglyceride synthesis, and ultimately hypertrophic cardiomyopathy.

This diagram is derived from Figure 6D in PMID:19490906:

"Schematic representation of the coregulation of glycolysis and glycerolipid synthesis by HIF1A. Hypertrophy-induced HIF1A accumulation is predicted to simultaneously promote the transcriptional upregulation of glycolytic enzymes and the direct transcriptional activation of the PPARG promoter. PPARG activity would lead to the upregulation of its target genes, GPD1 and GPAT, leading to promotion of glycerolipid biosynthesis, culminating in TAG accumulation. A secondary level of coordination is predicted to occur via the shuttling of NADH and NAD+ between GAPDH and GPD1. Thus, coordinated regulation of both these components by HIF1A is hypothesized to favor cardiomyocyte lipid accumulation in hypertrophy."

This pathway is part the CPTAC Assay Portal.

Linked pathways: Triacylglyceride synthesis; Glycolysis
Diagram labels: Cardiomyocyte
References:
- Krishnan J et al. (2009) Activation of a HIF1alpha-PPARgamma axis underlies the integration of glycolytic and lipid anabolic pathways in pathologic cardiac hypertrophy. Cell Metab. PMID 19490906